A KEGG organism pathway
Organism: Cheilinus undulatus (humphead wrasse) (Eukaryotes > Animals > Fishes > other Teleostei)
The steps and any description are KEGG's general ones. This genome's genes are matched to them by orthology.

Genes
- 121505570: AMP deaminase 2 isoform X1 [K01490; EC 3.5.4.6]
- 121511720: AMP deaminase 3-like [K01490; EC 3.5.4.6]
- ampd3a (121511974): AMP deaminase 3 [K01490; EC 3.5.4.6]
- ampd3b (121515200): AMP deaminase 3b isoform X1 [K01490; EC 3.5.4.6]
- ampd1 (121517553): AMP deaminase 1 [K01490; EC 3.5.4.6]
- ampd2b (121517578): AMP deaminase 2 isoform X1 [K01490; EC 3.5.4.6]
- 121506161: sodium/potassium-transporting ATPase subunit alpha-1 [K01539; EC 7.2.2.13]
- 121506174: sodium/potassium-transporting ATPase subunit alpha-1 [K01539; EC 7.2.2.13]
- atp1a3b (121513482): sodium/potassium-transporting ATPase subunit alpha-3b [K01539; EC 7.2.2.13]
- atp1a2a (121519836): sodium/potassium-transporting ATPase subunit alpha-2 [K01539; EC 7.2.2.13]
- atp1a3a (121523345): sodium/potassium-transporting ATPase subunit alpha-3a [K01539; EC 7.2.2.13]
- 121506246: sodium/potassium-transporting ATPase subunit beta [K01540]
- atp1b1a (121511968): sodium/potassium-transporting ATPase subunit beta [K01540]
- atp1b4 (121516587): sodium/potassium-transporting ATPase subunit beta [K01540]
- atp1b2b (121518287): sodium/potassium-transporting ATPase subunit beta [K01540]
- 121519637: sodium/potassium-transporting ATPase subunit beta [K01540]
- 121526607: sodium/potassium-transporting ATPase subunit beta [K01540]
- eno3 (121504493): beta-enolase [K01689; EC 4.2.1.11]
- eno1b (121507052): enolase 1b, (alpha) [K01689; EC 4.2.1.11]
- 121513954: enolase-like isoform X1 [K01689; EC 4.2.1.11]
- eno1a (121517660): enolase 1a, (alpha) isoform X1 [K01689; EC 4.2.1.11]
- eno2 (121523951): gamma-enolase [K01689; EC 4.2.1.11]
- 121511236: formin 2 [K02184]
- fmn2b (121528535): formin 2 [K02184]
- thbs4a (121509510): thrombospondin 2/3/4/5 [K04659]
- thbs2a (121511092): thrombospondin 2/3/4/5 [K04659]
- 121512180: thrombospondin 2/3/4/5 [K04659]
- thbs3a (121513677): thrombospondin 2/3/4/5 [K04659]
- thbs4b (121525160): thrombospondin 2/3/4/5 [K04659]
- 121528772: thrombospondin 2/3/4/5 [K04659]
- dcn (121505384): decorin [K04660]
- lama2 (121521322): laminin, alpha 1/2 [K05637]
- actb1 (121507739): actin, cytoplasmic 1 [K05692]
- 121509467: actin, cytoplasmic [K05692]
- actb2 (121529367): actin, cytoplasmic 2 [K05692]
- fn1b (121509690): fibronectin 1 [K05717]
- fn1a (121522365): fibronectin 1 [K05717]
- 121519751: integrin beta 1 [K05719]
- itgb1a (121527036): integrin beta 1 [K05719]
- myl1 (121523127): myosin light chain 1, skeletal muscle isoform [K05738]
- 121516273: diaphanous 1 [K05740]
- diaph2 (121515995): diaphanous 2 [K05741]
- 121507470: diaphanous 3 [K05745]
- tnnc1a (121517718): troponin C type 1a (slow) [K05865]
- 121517752: troponin C, slow skeletal and cardiac muscles-like [K05865]
- sptan1 (121524907): spectrin alpha, non-erythrocytic (fodrin) [K06114]
- 121508413: spectrin beta chain, non-erythrocytic 1-like isoform X1 [K06115]
- col1a2 (121523413): collagen type I alpha [K06236]
- col1a1b (121528110): collagen type I alpha [K06236]
- col1a1a (121529426): collagen type I alpha [K06236]
- col4a5 (121504507): collagen type IV alpha [K06237]
- col4a6 (121504533): collagen type IV alpha [K06237]
- col4a4 (121515213): collagen type IV alpha [K06237]
- 121517160: collagen type IV alpha [K06237]
- 121520204: collagen type IV alpha [K06237]
- 121520550: collagen type IV alpha [K06237]
- col4a2 (121522137): collagen type IV alpha [K06237]
- col4a1 (121522138): collagen type IV alpha [K06237]
- 121513696: collagen type VI alpha [K06238]
- col6a4a (121513702): collagen type VI alpha [K06238]
- col6a2 (121519957): collagen type VI alpha [K06238]
- col6a1 (121519975): collagen type VI alpha [K06238]
- 121522492: collagen type VI alpha [K06238]
- col6a3 (121522892): collagen type VI alpha [K06238]
- agrn (121517157): agrin [K06254]
- hspg2 (121517704): basement membrane-specific heparan sulfate proteoglycan core protein [K06255]
- 121517902: dystroglycan-like [K06265]
- tln2a (121507043): talin [K06271]
- tln2b (121514816): talin [K06271]
- tln1 (121525451): talin [K06271]
- zyx (121513147): zyxin [K06273]
- itga1 (121525033): integrin alpha 1 [K06480]
- 121510473: integrin alpha 2 [K06481]
- itga3b (121528233): integrin alpha 3 [K06482]
- 121529121: integrin alpha 3 [K06482]
- itga4 (121522473): integrin alpha 4 [K06483]
- 121505412: integrin alpha 5 [K06484]
- itga5 (121517282): integrin alpha 5 [K06484]
- 121520087: integrin alpha-6-like [K06485]
- itgav (121522710): integrin alpha-V [K06487]
- 121528686: integrin beta-3-like [K06493]
- itgb3a (121529295): integrin beta-3a [K06493]
- itgb4 (121528678): integrin beta 4 [K06525]
- itga7 (121505377): integrin alpha 7 [K06583]
- itga8 (121513245): integrin alpha 8 [K06584]
- itga9 (121510812): integrin alpha 9 [K06585]
- itga10 (121513443): integrin alpha 10 [K06586]
- itga11a (121510699): integrin alpha 11 [K06587]
- itga11b (121515731): integrin alpha 11 [K06587]
- itgb5 (121522122): integrin beta-5 [K06588]
- itgb6 (121516094): integrin beta 6 [K06589]
- itgb8 (121524086): integrin beta 8 [K06591]
- fbn1 (121514318): fibrillin 1 [K06825]
- nid2a (121506152): nidogen (entactin) [K06826]
- 121508520: nidogen (entactin) [K06826]
- nid1a (121510875): nidogen (entactin) [K06826]
- dsc2l (121520740): desmocollin 2 [K07601]
- desma (121522957): desmin [K07610]
- lmnl3 (121512158): lamin B [K07611]
- lmnb2 (121512275): lamin B [K07611]
- lmnb1 (121525040): lamin B [K07611]
- 121517081: biglycan [K08118]
- bgnb (121517568): biglycan [K08118]
- 121510898: collagen type IX alpha [K08131]
- col9a3 (121517749): collagen type IX alpha [K08131]
- 121524190: collagen type IX alpha [K08131]
- col9a2 (121524213): collagen type IX alpha [K08131]
- capn3b (121521109): calpain-3b isoform X1 [K08573; EC 3.4.22.54]
- capn3a (121526230): calpain-3 isoform X1 [K08573; EC 3.4.22.54]
- ank2a (121507753): ankyrin-2 [K09255]
- 121513135: tropomyosin alpha-3 chain-like isoform X1 [K09290]
- 121524156: tropomyosin alpha-3 chain [K09290]
- csrp2 (121505658): cysteine and glycine-rich protein 2 [K09377]
- 121506817: cysteine and glycine-rich protein 1-like [K09377]
- csrp3 (121512589): cysteine and glycine-rich protein 3 [K09377]
- csrp1a (121518102): cysteine and glycine-rich protein 1a [K09377]
- jupa (121508501): junction plakoglobin [K10056]
- myl2a (121506915): myosin regulatory light chain 2a [K10351]
- 121503396: myosin-10 isoform X1 [K10352]
- 121507871: myosin-9-like [K10352]
- 121508069: myosin-10-like isoform X1 [K10352]
- myh11a (121508108): myosin-11a isoform X1 [K10352]
- 121529410: myosin-9-like isoform X1 [K10352]
- capza1a (121506851): F-actin-capping protein subunit alpha-1a [K10364]
- 121515536: F-actin-capping protein subunit alpha-2 [K10364]
- capza1b (121517947): F-actin-capping protein subunit alpha-1b [K10364]
- capzb (121507404): F-actin-capping protein subunit beta [K10365]
- dmd (121506071): dystrophin [K10366]
- tmod1 (121508100): tropomodulin [K10370]
- tmod2 (121509534): tropomodulin [K10370]
- tmod4 (121513341): tropomodulin [K10370]
- 121505479: troponin I, slow skeletal muscle-like [K10371]
- 121507322: troponin I, slow skeletal muscle-like [K10371]
- 121514460: troponin I, slow skeletal muscle-like [K10371]
- 121514461: troponin I, slow skeletal muscle-like [K10371]
- tnni1c (121515247): troponin I, skeletal, slow c [K10371]
- 121515664: LOW QUALITY PROTEIN: troponin I, cardiac muscle-like [K10371]
- tnni1a (121518105): troponin I, slow skeletal muscle [K10371]
- tnnt1 (121503627): troponin T, slow skeletal muscle [K10372]
- 121528138: troponin T, slow skeletal muscle-like [K10372]
- 121508858: tropomyosin alpha-1 chain-like isoform X1 [K10373]
- tpm1 (121515027): tropomyosin alpha-1 chain isoform X1 [K10373]
- tpm2 (121525314): tropomyosin beta chain isoform X1 [K10373]
- tpm4a (121512085): tropomyosin 4a isoform X1 [K10375]
- 121520403: tropomyosin alpha-3 chain-like isoform X1 [K10375]
- dspa (121520720): desmoplakin [K10381]
- 121514294: plectin [K10388]
- pleca (121524134): plectin [K10388]
- trim54 (121521008): tripartite motif-containing protein 54 [K10653]
- trim101 (121517787): tripartite motif-containing protein 55 [K10654]
- trim55b (121527332): tripartite motif-containing protein 55 [K10654]
- trim63b (121523008): E3 ubiquitin-protein ligase TRIM63 [K10655; EC 2.3.2.27]
- 121517601: troponin C, skeletal muscle isoform X1 [K12042]
- tnnc2 (121517602): troponin C, skeletal muscle [K12042]
- 121510779: troponin I, fast skeletal muscle-like [K12043]
- 121515057: troponin I, fast skeletal muscle-like [K12043]
- 121515058: troponin I, fast skeletal muscle-like [K12043]
- 121515118: troponin I, fast skeletal muscle-like [K12043]
- 121515119: troponin I, fast skeletal muscle-like [K12043]
- 121515720: troponin I, fast skeletal muscle-like [K12043]
- 121515721: troponin I, fast skeletal muscle-like [K12043]
- 121505449: troponin T, cardiac muscle isoforms-like isoform X1 [K12045]
- tnnt2c (121505487): troponin T2c, cardiac [K12045]
- tnnt2b (121507084): troponin T, cardiac muscle isoforms [K12045]
- tnnt2d (121515663): troponin T2d, cardiac [K12045]
- tnnt2a (121518093): troponin T type 2a (cardiac) isoform X1 [K12045]
- 121508210: troponin T, fast skeletal muscle isoforms-like isoform X1 [K12046]
- tnnt3a (121515013): troponin T type 3a (skeletal, fast) isoform X1 [K12046]
- acta1a (121508155): actin alpha 1, skeletal muscle a [K12314]
- acta1b (121510138): actin alpha 1, skeletal muscle b [K12314]
- actc1a (121521277): actin, alpha cardiac muscle 1a [K12314]
- 121526002: actin, alpha cardiac muscle-like [K12314]
- 121526107: actin, alpha skeletal muscle [K12314]
- mybpc1 (121505431): myosin-binding protein C, slow-type [K12557]
- mybpc2a (121503369): myosin-binding protein C, fast-type [K12558]
- mybpc2b (121528487): myosin-binding protein C, fast-type [K12558]
- sgcd (121518693): delta-sarcoglycan [K12563]
- sgcg (121525922): gamma-sarcoglycan [K12564]
- sgca (121528766): alpha-sarcoglycan [K12565]
- sgcb (121511798): beta-sarcoglycan [K12566]
- ttn.2 (121522697): titin isoform X1 [K12567; EC 2.7.11.1]
- 121523030: titin-like [K12567; EC 2.7.11.1]
- mybpc3 (121512242): myosin-binding protein C, cardiac-type [K12568]
- emd (121517042): emerin [K12569]
- 121517043: emerin [K12569]
- lmna (121513393): lamin A/C [K12641]
- 121524271: lamin A/C [K12641]
- pkp2 (121505276): plakophilin 2 [K12642]
- myl13 (121520177): myosin, light chain 13 [K12749]
- 121525245: myosin light chain 4-like [K12750]
- myl7 (121509903): myosin regulatory light chain 2, atrial isoform [K12754]
- myl9b (121506922): myosin regulatory light polypeptide 9b [K12755]
- mylpfa (121529466): myosin light chain, phosphorylatable, fast skeletal muscle a [K12758]
- elna (121520887): elastin [K14211]
- fhl1a (121516346): four and a half LIM domains protein 1 [K14365]
- 121518295: four and a half LIM domains protein 1 [K14365]
- fhl2a (121522753): four and a half LIM domains protein 2 [K14380]
- sdc3 (121524012): syndecan 3 [K16337]
- sdc4 (121506730): syndecan 4 [K16338]
- 121521701: syndecan 4 [K16338]
- thbs1b (121521470): thrombospondin-1 [K16857]
- 121526103: thrombospondin-1-like [K16857]
- fbln1 (121515465): fibulin-1 isoform X1 [K17307]
- obscna (121512241): obscurin [K17531; EC 2.7.11.1]
- obscnb (121519850): obscurin isoform X1 [K17531; EC 2.7.11.1]
- 121520088: myosin-7 isoform X1 [K17751]
- 121520089: myosin-7-like [K17751]
- 121520090: myosin-7 isoform X1 [K17751]
- myh6 (121521249): myosin-6 [K17751]
- 121527126: myosin-6 [K17751]
- neb (121522274): nebulin [K18267]
- syne1a (121521951): nesprin-1 [K19326]
- syne1b (121525835): nesprin-1 isoform X1 [K19326]
- si:dkey-92f12.2 (121509017): uncharacterized protein si:dkey-92f12.2 isoform X1 [K19347]
- sun1 (121529110): SUN domain-containing protein 1 isoform X1 [K19347]
- lbr (121521616): delta(14)-sterol reductase LBR isoform X1 [K19532; EC 1.3.1.70]
- col5a3a (121503326): collagen type V/XI/XXIV/XXVII, alpha [K19721]
- 121505957: collagen type V/XI/XXIV/XXVII, alpha [K19721]
- col5a3b (121507901): collagen type V/XI/XXIV/XXVII, alpha [K19721]
- si:dkey-61l1.4 (121509784): collagen type V/XI/XXIV/XXVII, alpha [K19721]
- col27a1b (121510355): collagen type V/XI/XXIV/XXVII, alpha [K19721]
- col24a1 (121512469): collagen type V/XI/XXIV/XXVII, alpha [K19721]
- 121520793: collagen type V/XI/XXIV/XXVII, alpha [K19721]
- col5a2a (121522419): collagen type V/XI/XXIV/XXVII, alpha [K19721]
- col11a2 (121524092): collagen type V/XI/XXIV/XXVII, alpha [K19721]
- col5a1 (121525228): collagen type V/XI/XXIV/XXVII, alpha [K19721]
- 121525257: collagen type V/XI/XXIV/XXVII, alpha [K19721]
- col27a1a (121525606): collagen type V/XI/XXIV/XXVII, alpha [K19721]
- col11a1a (121527018): collagen type V/XI/XXIV/XXVII, alpha [K19721]
- pdlim5a (121509515): PDZ and LIM domain protein 5/6/7 [K19867]
- 121511469: PDZ and LIM domain protein 5/6/7 [K19867]
- pdlim7 (121516093): PDZ and LIM domain protein 5/6/7 [K19867]
- pdlim5b (121524969): PDZ and LIM domain protein 5/6/7 [K19867]
- ldb3b (121528099): PDZ and LIM domain protein 5/6/7 [K19867]
- myot (121516191): myotilin [K19875]
- 121503657: telethonin [K19879]
- zmp:0000000930 (121513392): telethonin [K19879]
- actn3b (121504572): actinin alpha 2/3 [K21073]
- actn2b (121511044): actinin alpha 2/3 [K21073]
- 121511272: ankyrin repeat domain-containing protein 1 [K21433]
- syne3 (121526512): nesprin-3 [K21761]
- mypn (121510799): myopalladin [K22028]
- lmod1b (121504883): leiomodin [K22030]
- lmod2b (121505694): leiomodin [K22030]
- lmod2a (121515685): leiomodin [K22030]
- lmod3 (121517165): leiomodin [K22030]
- sspn (121514657): sarcospan [K22194]
- fbn3 (121512161): fibrillin 2/3 [K23342]
- 121508127: PDZ and LIM domain protein 1/2/3/4 [K23353]
- pdlim2 (121510544): PDZ and LIM domain protein 1/2/3/4 [K23353]
- pdlim1 (121510874): PDZ and LIM domain protein 1/2/3/4 [K23353]
- pdlim4 (121518710): PDZ and LIM domain protein 1/2/3/4 [K23353]
- sptbn2 (121518325): spectrin beta, non-erythrocytic 2 [K23932]
- fmnl1a (121503539): formic-like protein [K23957]
- 121506379: formic-like protein [K23957]
- fmnl3 (121516998): formic-like protein [K23957]
- fmnl2a (121522382): formic-like protein [K23957]
- fmnl1b (121528269): formic-like protein [K23957]
- inf2 (121526201): inverted formin-2 [K23958]
- snta1 (121507134): alpha-syntrophin [K24063]
- sntb1 (121513335): beta-syntrophin [K24064]
- sntb2 (121515121): beta-syntrophin [K24064]
- 121504154: synaptopodin-2 [K24066]
- myh7ba (121504676): myosin, heavy chain 7B, cardiac muscle, beta a isoform X1 [K24220]
- 121506872: myosin heavy chain, fast skeletal muscle-like [K24220]
- 121506873: myosin heavy chain, fast skeletal muscle-like [K24220]
- 121515109: myosin heavy chain, fast skeletal muscle-like [K24220]
- 121515112: myosin heavy chain, fast skeletal muscle-like [K24220]
- 121518188: myosin-7B-like [K24220]
- 121527999: myosin-4-like [K24220]
- 121529262: myosin-1B-like [K24220]
- 121529263: myosin-1B-like isoform X1 [K24220]
- 121529421: myosin heavy chain, fast skeletal muscle isoform X1 [K24220]
- 121529422: myosin heavy chain, fast skeletal muscle-like [K24220]
- 121529423: myosin heavy chain, fast skeletal muscle-like isoform X1 [K24220]
- 121529424: myosin heavy chain, fast skeletal muscle-like [K24220]
- 121529571: myosin heavy chain, fast skeletal muscle-like [K24220]
- 121529639: myosin heavy chain, fast skeletal muscle-like isoform X1 [K24220]
- fhl3a (121513650): four and a half LIM domains protein 3 [K24414]
- fhl3b (121523927): four and a half LIM domains protein 3 [K24414]
- 121528750: nebulin-related-anchoring protein [K24421]
- mybpha (121518078): myosin-binding protein H [K24494]
- mybphb (121528751): myosin-binding protein H [K24494]
- myom2b (121507347): myomesin [K24495]
- 121508725: myomesin [K24495]
- myom3 (121513982): myomesin [K24495]
- myom1a (121519569): myomesin [K24495]
- myom1b (121527411): myomesin [K24495]
- 121527230: nebulette [K25865]
- dtna (121519995): dystrobrevin alpha [K26998]
- sgce (121523955): epsilon-sarcoglycan [K27061]
- xirp2a (121506158): xin actin-binding repeat-containing protein [K27381]
- xirp1 (121520442): xin actin-binding repeat-containing protein [K27381]
- xirp2b (121522411): xin actin-binding repeat-containing protein [K27381]
- zgc:172076 (121508367): zgc:172076 [K27382; EC 2.7.3.2]
- ckma (121519328): creatine kinase, muscle a [K27382; EC 2.7.3.2]
- ckmb (121524973): creatine kinase, muscle b [K27382; EC 2.7.3.2]
- 121505703: filamin-C-like isoform X1 [K27393]
- 121528823: transmembrane protein 43 [K27488]

Name of this pathway: Cytoskeleton in muscle cells - Cheilinus undulatus (humphead wrasse)
KEGG pathway cud04820
Class: Cellular Processes > Cell motility
